Betaine biosynthesis via choline pathway in Duffyella gerundensis

Class: Amine and polyamine biosynthesis. Proteins placed by automatic annotation (unreviewed entries).

Sub-pathway: betaine from betaine aldehyde
Step 1 of 1: betaine-aldehyde dehydrogenase (EC 1.2.1.8); choline dehydrogenase (EC 1.1.99.1). Genes: betA (EM595_p0484, A0A0U5GTK2)
  betaine aldehyde + NAD(+) + H2O = glycine betaine + NADH + 2 H(+) [RHEA:15305]
  choline + A = betaine aldehyde + AH2 [RHEA:17433]
Step 1 of 1: betaine-aldehyde dehydrogenase (EC 1.2.1.8). Genes: betB (EM595_p0485, A0A0U5LAP8)
  betaine aldehyde + NAD(+) + H2O = glycine betaine + NADH + 2 H(+) [RHEA:15305]
  betaine aldehyde + NADP(+) + H2O = glycine betaine + NADPH + 2 H(+) [RHEA:30067]

Not placed at a step:
Other members. Genes: betI (EM595_p0486, A0A0U5LBR4)
